Glycolate biosynthesis in Bradyrhizobium valentinum

Class: Organic acid metabolism. Proteins placed by automatic annotation (unreviewed entries).

Sub-pathway: glycolate from 2-phosphoglycolate
Step 1 of 1: phosphoglycolate phosphatase (EC 3.1.3.18). Genes: CP49_09240 (A0A0R3KSW1)
  2-phosphoglycolate + H2O = glycolate + phosphate [RHEA:14369]
